Gluconeogenesis in Astyanax mexicanus

Class: Carbohydrate biosynthesis. Proteins placed by automatic annotation (unreviewed entries).

Member: phosphoenolpyruvate carboxykinase (GTP) (EC 4.1.1.32). Genes: ENSAMXG00000013097.2 (W5L0W4)
  oxaloacetate + GTP = phosphoenolpyruvate + GDP + CO2 [RHEA:10388]
  L-seryl-[protein] + GTP = O-phospho-L-seryl-[protein] + GDP + H(+) [RHEA:64020]
Member: fructose-bisphosphatase (EC 3.1.3.11). Genes: ENSAMXG00000008165.2 (W5KLC9), ENSAMXG00000012219.2 (W5KYA1), ENSAMXG00000012239.2 (W5KYC7)
  beta-D-fructose 1,6-bisphosphate + H2O = beta-D-fructose 6-phosphate + phosphate [RHEA:11064]
Member: glucose-6-phosphatase (EC 3.1.3.9). Genes: ENSAMXG00000018240.2 (W5LG38), ENSAMXG00000031108.1 (A0A3B1J5H3), ENSAMXG00000033979.1 (A0A3B1JSN6)
  D-glucose 6-phosphate + H2O = D-glucose + phosphate [RHEA:16689]
Member: triose-phosphate isomerase (EC 5.3.1.1); methylglyoxal synthase (EC 4.2.3.3). Genes: ENSAMXG00000019991.2 (W5LL60), ENSAMXG00000041623.1 (A0A3B1JG35)
  D-glyceraldehyde 3-phosphate = dihydroxyacetone phosphate [RHEA:18585]
  dihydroxyacetone phosphate = methylglyoxal + phosphate [RHEA:17937]
Member: pyruvate carboxylase (EC 6.4.1.1). Genes: ENSAMXG00000018049.2 (A0A3B1JNK4)
  hydrogencarbonate + pyruvate + ATP = oxaloacetate + ADP + phosphate + H(+) [RHEA:20844]
Other members. Genes: ENSAMXG00000004486.2 (W5KAJ3), ENSAMXG00000014484.2 (W5L4Z5), ENSAMXG00000018049.2 (W5LFN3)
